3-deoxy-D-manno-octulosonate biosynthesis in Corallococcus exiguus

Class: Carbohydrate biosynthesis. Proteins placed by automatic annotation (unreviewed entries).

Sub-pathway: 3-deoxy-D-manno-octulosonate from D-ribulose 5-phosphate
Step 2 of 3: 3-deoxy-8-phosphooctulonate synthase (EC 2.5.1.55). Genes: kdsA (GTZ93_04640, A0A7Y1RJL7)
  D-arabinose 5-phosphate + phosphoenolpyruvate + H2O = 3-deoxy-alpha-D-manno-2-octulosonate-8-phosphate + phosphate [RHEA:14053]
